16bestgem Chordaria linearis: formaldehyde oxidation VII (THF pathway)
Organism: Chordaria linearis
4 reactions and 6 genes.

1. 10-Formyltetrahydrofolate amidohydrolase
   an N10-formyltetrahydrofolate + H2O => a tetrahydrofolate + formate + H+  (cytosol)
   Genes: C_linearis_contig66_13915_1

2. formaldehyde thf binding
   formaldehyde + a tetrahydrofolate => a 5,10-methylenetetrahydrofolate + H2O  (cytosol)

3. 5,10-methylenetetrahydrofolate:NADP+ oxidoreductase
   a 5,10-methylenetetrahydrofolate + NADP+ <=> a 5,10-methenyltetrahydrofolate + NADPH  (cytosol)
   Genes: (C_linearis_contig19_4618_1) or (C_linearis_contig36_9072_1) or (C_linearis_contig53_12321_1) or (C_linearis_contig3_7539_1) or (C_linearis_contig1_269_1)

4. 5,10-Methenyltetrahydrofolate 5-hydrolase(decyclizing)
   a 5,10-methenyltetrahydrofolate + H2O <=> an N10-formyltetrahydrofolate + H+  (cytosol)
   Genes: (C_linearis_contig19_4618_1) or (C_linearis_contig36_9072_1) or (C_linearis_contig53_12321_1) or (C_linearis_contig3_7539_1)